Organism: Kribbella antiqua. Proteins placed by automatic annotation (unreviewed entries).

Sub-pathway: L-serine from 3-phospho-D-glycerate
Step 1 of 3: phosphoglycerate dehydrogenase (EC 1.1.1.95); 2-oxoglutarate reductase (EC 1.1.1.399). Genes: EV646_110106 (A0A4R2IHU5)
  (2R)-3-phosphoglycerate + NAD(+) = 3-phosphooxypyruvate + NADH + H(+) [RHEA:12641]
  (R)-2-hydroxyglutarate + NAD(+) = 2-oxoglutarate + NADH + H(+) [RHEA:49612]
Step 2 of 3: phosphoserine transaminase (EC 2.6.1.52). Genes: serC (EV646_104426, A0A4R2ITH3)
  O-phospho-L-serine + 2-oxoglutarate = 3-phosphooxypyruvate + L-glutamate [RHEA:14329]
  4-(phosphooxy)-L-threonine + 2-oxoglutarate = (R)-3-hydroxy-2-oxo-4-phosphooxybutanoate + L-glutamate [RHEA:16573]
Step 3 of 3: phosphoserine phosphatase (EC 3.1.3.3). Genes: EV646_101486 (A0A4R2J987)
  O-phospho-D-serine + H2O = D-serine + phosphate [RHEA:24873]
  O-phospho-L-serine + H2O = L-serine + phosphate [RHEA:21208]

Pathway: L-serine biosynthesis (amino-acid biosynthesis) in Kribbella antiqua.
